Cofactor and Prosthetic Group Biosynthesis in Anaerococcus mediterraneensis Marseille P2765
Subsystem of EMBL GEMs Anaerococcus mediterraneensis Marseille P2765, a genome-scale metabolic model of Anaerococcus mediterraneensis Marseille P2765. It holds 76 reactions and 51 genes.
The model file names no subsystems; reactions are grouped by the subsystem or pathway that their identifiers have in BiGG, VMH, KEGG or MetaCyc, so a group may be only a fragment of its pathway.

1. 4-amino-2-methyl-5-phosphomethylpyrimidine synthetase (AMPMS)
   5-amino-1-(5-phospho-D-ribosyl)imidazole + H2O => 4-Amino-2-methyl-5-phosphomethylpyrimidine + 2 Formate + 4 H+  (cytosol)

2. Phosphomethylpyrimidine kinase (PMPK), EC 2.7.4.7
   4-Amino-2-methyl-5-phosphomethylpyrimidine + ATP => 2-Methyl-4-amino-5-hydroxymethylpyrimidine diphosphate + ADP  (cytosol)
   Genes: WP_072538023.1

3. 2-Methyl-4-amino-5-hydroxymethylpyrimidine diphosphatase (2MAHMP)
   2-Methyl-4-amino-5-hydroxymethylpyrimidine diphosphate + H2O => 4-Amino-2-methyl-5-phosphomethylpyrimidine + H+ + Phosphate  (cytosol)
   Genes: WP_072537995.1

4. Thiamine-phosphate diphosphorylase (TMPPP), EC 2.5.1.3
   2-Methyl-4-amino-5-hydroxymethylpyrimidine diphosphate + 4-Methyl-5-(2-phosphoethyl)-thiazole + H+ => Diphosphate + Thiamin monophosphate  (cytosol)
   Genes: WP_072536849.1

5. Thiamine-phosphate kinase (TMPK), EC 2.7.4.16
   ATP + Thiamin monophosphate => ADP + Thiamine diphosphate  (cytosol)

6. Biotin synthase (BTS3r), EC 2.8.1.6
   Dethiobiotin + 2 Sulfur <=> Biotin + Hydrogen sulfide  (cytosol)
   Genes: WP_072536989.1

7. 3,4-Dihydroxy-2-butanone-4-phosphate synthase (DB4PS), EC 4.1.99.12
   D-Ribulose 5-phosphate => 3,4-dihydroxy-2-butanone 4-phosphate + Formate + H+  (cytosol)
   Genes: WP_072537248.1

8. Riboflavin synthase (RBFSa), EC 2.5.1.78
   4-(1-D-Ribitylamino)-5-aminouracil + 3,4-dihydroxy-2-butanone 4-phosphate => 6,7-Dimethyl-8-(1-D-ribityl)lumazine + 2 H2O + Phosphate  (cytosol)
   Genes: WP_072537249.1

9. Riboflavin synthase (RBFSb), EC 2.5.1.9
   2 6,7-Dimethyl-8-(1-D-ribityl)lumazine => 4-(1-D-Ribitylamino)-5-aminouracil + Riboflavin  (cytosol)
   Genes: WP_072537249.1

10. Riboflavin kinase (RBFK), EC 2.7.1.26
   ATP + Riboflavin => ADP + FMN + H+  (cytosol)
   Genes: WP_083432102.1

11. FMN adenylyltransferase (FMNAT), EC 2.7.7.2
   ATP + FMN + H+ => FAD + Diphosphate  (cytosol)
   Genes: WP_083432102.1

12. Erythrose 4-phosphate dehydrogenase (E4PD), EC 1.2.1.72
   D-Erythrose 4-phosphate + H2O + NAD+ <=> 4-Phospho-D-erythronate + 2 H+ + NADH  (cytosol)

13. Erythronate 4-phosphate (4per) dehydrogenase (PERD), EC 1.1.1.290
   4-Phospho-D-erythronate + NAD+ <=> H+ + NADH + 2-Oxo-3-hydroxy-4-phosphobutanoate  (cytosol)
   Genes: WP_072536499.1

14. O-Phospho-4-hydroxy-L-threonine:2-oxoglutarate aminotransferase (OHPBAT), EC 2.6.1.52
   L-Glutamate + 2-Oxo-3-hydroxy-4-phosphobutanoate <=> 2-Oxoglutarate + O-Phospho-4-hydroxy-L-threonine  (cytosol)

15. Pyridoxine 5'-phosphate synthase (PDX5PS)
   1-deoxy-D-xylulose 5-phosphate + NAD+ + O-Phospho-4-hydroxy-L-threonine => CO2 + H+ + 2 H2O + NADH + Pyridoxine 5'-phosphate + Phosphate  (cytosol)

16. Pyridoxine 5'-phosphate oxidase (anaerboic (PDX5PO2)
   NAD+ + Pyridoxine 5'-phosphate => H+ + NADH + Pyridoxal 5'-phosphate  (cytosol)

17. D-alanine transaminase (ALATA_D2)
   D-Alanine + Pyridoxal 5'-phosphate => Pyridoxamine 5'-phosphate + Pyruvate  (cytosol)
   Genes: WP_072537423.1

18. Pyridoxamine 5'-phosphate oxidase (PYAM5PO), EC 1.4.3.5
   H2O + O2 + Pyridoxamine 5'-phosphate => Hydrogen peroxide + Ammonium + Pyridoxal 5'-phosphate  (cytosol)

19. Alanine transaminase (ALATA_L2)
   L-Alanine + Pyridoxal 5'-phosphate => Pyridoxamine 5'-phosphate + Pyruvate  (cytosol)
   Genes: WP_072537423.1

20. 1-deoxy-D-xylulose 5-phosphate synthase (DXPS), EC 2.2.1.7
   Glyceraldehyde 3-phosphate + H+ + Pyruvate => CO2 + 1-deoxy-D-xylulose 5-phosphate  (cytosol)

21. 1-deoxy-D-xylulose reductoisomerase (DXPRIi), EC 1.1.1.267
   1-deoxy-D-xylulose 5-phosphate + H+ + NADPH => 2-C-methyl-D-erythritol 4-phosphate + NADP+  (cytosol)

22. 2-C-methyl-D-erythritol 4-phosphate cytidylyltransferase (MEPCT), EC 2.7.7.60
   2-C-methyl-D-erythritol 4-phosphate + CTP + H+ => 4-(cytidine 5'-diphospho)-2-C-methyl-D-erythritol + Diphosphate  (cytosol)
   Genes: WP_072536525.1

23. 4-(cytidine 5'-diphospho)-2-C-methyl-D-erythritol kinase (CDPMEK), EC 2.7.1.148
   4-(cytidine 5'-diphospho)-2-C-methyl-D-erythritol + ATP => 2-phospho-4-(cytidine 5'-diphospho)-2-C-methyl-D-erythritol + ADP + H+  (cytosol)
   Genes: WP_072537854.1

24. 2-C-methyl-D-erythritol 2,4-cyclodiphosphate synthase (MECDPS), EC 4.6.1.12
   2-phospho-4-(cytidine 5'-diphospho)-2-C-methyl-D-erythritol => 2-C-methyl-D-erythritol 2,4-cyclodiphosphate + CMP  (cytosol)
   Genes: WP_072536524.1

25. 2C-methyl-D-erythritol 2,4 cyclodiphosphate dehydratase (MECDPDH2)
   2-C-methyl-D-erythritol 2,4-cyclodiphosphate + NADH => 1-hydroxy-2-methyl-2-(E)-butenyl 4-diphosphate + H2O + NAD+  (cytosol)
   Genes: WP_072537783.1

26. 1-hydroxy-2-methyl-2-(E)-butenyl 4-diphosphate reductase (dmpp) (DMPPS), EC 1.17.1.2
   H+ + 1-hydroxy-2-methyl-2-(E)-butenyl 4-diphosphate + NADH => Dimethylallyl diphosphate + H2O + NAD+  (cytosol)
   Genes: WP_072537319.1

27. Dimethylallyltranstransferase (DMATT), EC 2.5.1.1
   Dimethylallyl diphosphate + Isopentenyl diphosphate => Geranyl diphosphate + Diphosphate  (cytosol)
   Genes: WP_072538058.1

28. Geranyltranstransferase (GRTT), EC 2.5.1.10
   Geranyl diphosphate + Isopentenyl diphosphate => Farnesyl diphosphate + Diphosphate  (cytosol)
   Genes: WP_072538058.1

29. Octaprenyl pyrophosphate synthase (OCTDPS), EC 2.5.1.90
   Farnesyl diphosphate + 5 Isopentenyl diphosphate => All-trans-Octaprenyl diphosphate + 5 Diphosphate  (cytosol)

30. 1,4-dihydroxy-2-naphthoate octaprenyltransferase (DHNAOT)
   1,4-Dihydroxy-2-naphthoate + All-trans-Octaprenyl diphosphate => 2-Demethylmenaquinone 8 + CO2 + H+ + Diphosphate  (cytosol)

31. S-adenosylmethione:2-demethylmenaquinone methyltransferase (AMMQT8_2)
   2-Demethylmenaquinone 8 + S-Adenosyl-L-methionine => S-Adenosyl-L-homocysteine + H+ + Menaquinone 8  (cytosol)
   Genes: WP_072536689.1 or WP_072537910.1

32. Undecaprenyl diphosphate synthase (UDCPDPS), EC 2.5.1, 2.5.1.31, 2.5.1.
   Farnesyl diphosphate + 8 Isopentenyl diphosphate => 8 Diphosphate + Undecaprenyl diphosphate  (cytosol)
   Genes: WP_072537786.1

33. Isopentenyl-diphosphate D-isomerase (IPDDI), EC 5.3.3.2
   Isopentenyl diphosphate <=> Dimethylallyl diphosphate  (cytosol)
   Genes: WP_072536979.1

34. 1-hydroxy-2-methyl-2-(E)-butenyl 4-diphosphate reductase (ipdp) (IPDPS), EC 1.17.1.2
   H+ + 1-hydroxy-2-methyl-2-(E)-butenyl 4-diphosphate + NADH => H2O + Isopentenyl diphosphate + NAD+  (cytosol)
   Genes: WP_072537319.1

35. Thiazole phosphate synthesis (THZPSN)
   ATP + L-Cysteine + 1-deoxy-D-xylulose 5-phosphate + L-Tyrosine => 4-Methyl-5-(2-phosphoethyl)-thiazole + L-Alanine + AMP + CO2 + H+ + H2O + Diphosphate + 4-Hydroxy-benzyl alcohol  (cytosol)
   Genes: WP_072536848.1 or WP_072536990.1 or (WP_072536847.1 and WP_072537413.1)

36. Pyridoxal 5-phosphate phosphatase (PYDXPP), EC 3.1.3.74
   H2O + Pyridoxal 5'-phosphate => Phosphate + Pyridoxal  (cytosol)
   Genes: WP_072536636.1 or WP_072537331.1 or WP_072537995.1

37. Pyridoxal kinase (PYDXK), EC 2.7.1.35
   ATP + Pyridoxal => ADP + H+ + Pyridoxal 5'-phosphate  (cytosol)

38. Pyridoxine 5-phosphate phosphatase (PDXPP), EC 3.1.3.74
   H2O + Pyridoxine 5'-phosphate => Phosphate + Pyridoxine  (cytosol)
   Genes: WP_072537331.1

39. GDP diphosphokinase (GDPDPK), EC 2.7.6.5
   ATP + GDP => AMP + H+ + Guanosine 3',5'-bis(diphosphate)  (cytosol)
   Genes: WP_072537428.1

40. Guanosine-3',5'-bis(diphosphate) 3'-diphosphatase (PPGPPDP), EC 3.1.7.2
   H2O + Guanosine 3',5'-bis(diphosphate) => GDP + Diphosphate  (cytosol)

41. GTP cyclohydrolase I (GTPCI), EC 3.5.4.16
   GTP + H2O => 2-Amino-4-hydroxy-6-(erythro-1,2,3-trihydroxypropyl)dihydropteridine triphosphate + Formate + H+  (cytosol)

42. Dihydroneopterin triphosphate pyrophosphatase (DNTPPA), EC 3.6.1.67
   2-Amino-4-hydroxy-6-(erythro-1,2,3-trihydroxypropyl)dihydropteridine triphosphate + H2O => Dihydroneopterin monophosphate + H+ + Diphosphate  (cytosol)
   Genes: WP_072537912.1

43. Dihydroneopterin monophosphate dephosphorylase (DNMPPA), EC 3.6.1.-
   Dihydroneopterin monophosphate + H2O => Dihydroneopterin + Phosphate  (cytosol)
   Genes: WP_072537912.1 or WP_072537967.1

44. Dihydroneopterin aldolase reversible (DHNPA2r), EC 4.1.2.25
   Dihydroneopterin <=> 6-hydroxymethyl dihydropterin + Glycolaldehyde  (cytosol)
   Genes: WP_072536444.1

45. 6-hydroxymethyl-dihydropterin pyrophosphokinase (HPPK2), EC 2.7.6.3
   6-hydroxymethyl dihydropterin + ATP => 6-hydroxymethyl-dihydropterin pyrophosphate + AMP + H+  (cytosol)

46. Dihydropteroate synthase (DHPS2), EC 2.5.1.15
   4-Aminobenzoate + 6-hydroxymethyl-dihydropterin pyrophosphate => Dihydropteroate + Diphosphate  (cytosol)

47. Dihydrofolate synthase (DHFS), EC 6.3.2.17
   ATP + Dihydropteroate + L-Glutamate => ADP + 7,8-Dihydrofolate + H+ + Phosphate  (cytosol)
   Genes: WP_072537291.1

48. Dihydrofolate reductase (DHFR), EC 1.5.1.3
   7,8-Dihydrofolate + H+ + NADPH <=> NADP+ + 5,6,7,8-Tetrahydrofolate  (cytosol)
   Genes: WP_072536851.1

49. GTP cyclohydrolase II (25drapp) (GTPCII2), EC 3.5.4.25
   GTP + 3 H2O => 2,5-Diamino-6-(ribosylamino)-4-(3H)-pyrimidinone 5'-phosphate + Formate + 2 H+ + Diphosphate  (cytosol)
   Genes: WP_072537248.1

50. Diaminohydroxyphosphoribosylaminopryrimidine deaminase (25drapp) (DHPPDA2), EC 3.5.4.26
   2,5-Diamino-6-(ribosylamino)-4-(3H)-pyrimidinone 5'-phosphate + H+ + H2O => 5-Amino-6-(5'-phosphoribosylamino)uracil + Ammonium  (cytosol)
   Genes: WP_072537246.1

51. 5-amino-6-(5-phosphoribosylamino)uracil reductase (APRAUR), EC 1.1.1.193
   5-Amino-6-(5'-phosphoribosylamino)uracil + H+ + NADPH => 5-Amino-6-(5'-phosphoribitylamino)uracil + NADP+  (cytosol)
   Genes: WP_072537246.1

52. Pyrimidine phosphatase (PMDPHT), EC 3.1.3.-
   5-Amino-6-(5'-phosphoribitylamino)uracil + H2O => 4-(1-D-Ribitylamino)-5-aminouracil + Phosphate  (cytosol)

53. GTP diphosphokinase (GTPDPK), EC 2.7.6.5
   ATP + GTP => AMP + Guanosine 3'-diphosphate 5'-triphosphate + H+  (cytosol)
   Genes: WP_072537428.1

54. Guanosine 3'-diphosphate 5'-triphosphate 3'-diphosphatase (GDPTPDP), EC 3.1.7.2
   Guanosine 3'-diphosphate 5'-triphosphate + H2O => GTP + Diphosphate  (cytosol)

55. Hydroxyethylthiazole kinase (HETZK), EC 2.7.1.50
   4-Methyl-5-(2-hydroxyethyl)-thiazole + ATP => 4-Methyl-5-(2-phosphoethyl)-thiazole + ADP + H+  (cytosol)
   Genes: WP_072537362.1

56. Hydroxymethylpyrimidine kinase (ATP) (HMPK1), EC 2.7.1.49
   4-Amino-5-hydroxymethyl-2-methylpyrimidine + ATP => 4-Amino-2-methyl-5-phosphomethylpyrimidine + ADP + H+  (cytosol)
   Genes: WP_072538023.1

57. 3-methyl-2-oxobutanoate hydroxymethyltransferase (MOHMT), EC 2.1.2.11
   3-Methyl-2-oxobutanoate + H2O + 5,10-Methylenetetrahydrofolate => 2-Dehydropantoate + 5,6,7,8-Tetrahydrofolate  (cytosol)
   Genes: WP_072536701.1

58. 2-dehydropantoate 2-reductase (DPR), EC 1.1.1.169
   2-Dehydropantoate + H+ + NADPH => NADP+ + (R)-Pantoate  (cytosol)
   Genes: WP_083432061.1

59. Pantothenate synthase (PANTS), EC 6.3.2.1
   Beta-Alanine + ATP + (R)-Pantoate => AMP + H+ + (R)-Pantothenate + Diphosphate  (cytosol)
   Genes: WP_072536703.1

60. Pantothenate kinase (PNTK), EC 2.7.1.33
   ATP + (R)-Pantothenate => D-4'-Phosphopantothenate + ADP + H+  (cytosol)
   Genes: WP_072537117.1 or WP_072537757.1

61. Phosphopantothenate-cysteine ligase (PPNCL2), EC 6.3.2.5
   D-4'-Phosphopantothenate + CTP + L-Cysteine => N-((R)-4-Phosphopantothenoyl)-L-cysteine + CMP + H+ + Diphosphate  (cytosol)
   Genes: WP_072537378.1

62. Phosphopantothenoylcysteine decarboxylase (PPCDC), EC 4.1.1.36
   N-((R)-4-Phosphopantothenoyl)-L-cysteine + H+ => CO2 + Pantetheine 4'-phosphate  (cytosol)
   Genes: WP_072537378.1

63. Pantetheine-phosphate adenylyltransferase (PTPATi), EC 2.7.7.3
   ATP + H+ + Pantetheine 4'-phosphate => Dephospho-CoA + Diphosphate  (cytosol)
   Genes: WP_072537303.1

64. Dephospho-CoA kinase (DPCOAK), EC 2.7.1.24
   ATP + Dephospho-CoA => ADP + CoA + H+  (cytosol)
   Genes: WP_072537711.1

65. NAD diphosphatase (NADDP), EC 3.6.1.9
   H2O + NAD+ => AMP + 2 H+ + NMN  (cytosol)
   Genes: WP_072537357.1 or WP_072537967.1

66. Nicotinamide-nucleotide adenylyltransferase (NMNAT), EC 2.7.7.18
   ATP + H+ + NMN => NAD+ + Diphosphate  (cytosol)
   Genes: WP_072537407.1

67. NAD kinase (NADK), EC 2.7.1.23
   ATP + NAD+ => ADP + H+ + NADP+  (cytosol)
   Genes: WP_072537459.1

68. NAD synthase (nh3) (NADS1), EC 6.3.1.5
   ATP + Deamino-NAD+ + Ammonium => AMP + H+ + NAD+ + Diphosphate  (cytosol)
   Genes: WP_072536803.1 or WP_072537804.1 or WP_072538071.1

69. Nicotinamidase (NNAM), EC 3.5.1.19
   H2O + Nicotinamide => Nicotinate + Ammonium  (cytosol)
   Genes: WP_072536977.1

70. Naphthoate synthase (NPHS), EC 4.1.3.36
   O-Succinylbenzoyl-CoA => CoA + 1,4-Dihydroxy-2-naphthoate  (cytosol)

71. Ribosylnicotinamide kinase (RNMK), EC 2.7.1.22
   ATP + N Ribosylnicotinamide C11H15N2O5 => ADP + H+ + NMN  (cytosol)

72. 5'-deoxyadenosine nuclosidase (5DOAN)
   5'-Deoxyadenosine + H2O => 5'-deoxyribose + Adenine  (cytosol)

73. Biotin synthase (BTS5)
   [2Fe-2S] iron-sulfur cluster + S-Adenosyl-L-methionine + Dethiobiotin => [2Fe-1S] desulfurated iron-sulfur cluster + Biotin + 5'-Deoxyadenosine + H+ + L-Methionine  (cytosol)

74. ISC [2Fe-2S] regeneration (I2FE2SR)
   [2Fe-1S] desulfurated iron-sulfur cluster + IscS with bound sulfur + IscU scaffold protein => 4 H+ + IscS sulfur acceptor protein + IscU with bound [2Fe-2S] cluster  (cytosol)
   Genes: (WP_072536844.1 and WP_072537414.1) or (WP_072536844.1 and WP_072537805.1)

75. ISC Cysteine desulfuration (ICYSDS)
   L-Cysteine + IscS sulfur acceptor protein => L-Alanine + IscS with bound sulfur  (cytosol)
   Genes: WP_072537414.1 or WP_072537805.1

76. ISC [2Fe-2S] Transfer (I2FE2ST)
   4 H+ + IscU with bound [2Fe-2S] cluster => [2Fe-2S] iron-sulfur cluster + IscU scaffold protein  (cytosol)
   Genes: WP_072536844.1 and WP_072537805.1